Organism: Trinickia violacea. Proteins placed by automatic annotation (unreviewed entries).

Sub-pathway: 1-deoxy-D-xylulose 5-phosphate from D-glyceraldehyde 3-phosphate and pyruvate
Step 1 of 1: 1-deoxy-D-xylulose-5-phosphate synthase (EC 2.2.1.7). Genes: dxs (FAZ95_37420, A0A4P8J0U5)
  D-glyceraldehyde 3-phosphate + pyruvate + H(+) = 1-deoxy-D-xylulose 5-phosphate + CO2 [RHEA:12605]

Pathway: 1-deoxy-D-xylulose 5-phosphate biosynthesis (metabolic intermediate biosynthesis) in Trinickia violacea.
